A KEGG organism pathway
Organism: Streptomyces qaidamensis (Prokaryotes > Bacteria > Actinomycetota > Streptomyces)
The steps and any description are KEGG's general ones. This genome's genes are matched to them by orthology.

[Genes]
* A4E84_22345: endonuclease III [K10773; EC 3.2.2.-, 4.2.99.18]
* A4E84_05245: uracil-DNA glycosylase [K03648; EC 3.2.2.27]
* A4E84_06575: uracil-DNA glycosylase [K03648; EC 3.2.2.27]
* A4E84_22880: adenine glycosylase [K03575; EC 3.2.2.31]
* A4E84_09040: 3-methyladenine DNA glycosylase [K03652; EC 3.2.2.21]
* A4E84_05740: formamidopyrimidine-DNA glycosylase [K10563; EC 3.2.2.23, 4.2.99.18]
* A4E84_28570: DNA-formamidopyrimidine glycosylase [K10563; EC 3.2.2.23, 4.2.99.18]
* A4E84_35665: DNA lyase [K10563; EC 3.2.2.23, 4.2.99.18]
* A4E84_13775: DNA glycosylase [K05522; EC 3.2.2.-, 4.2.99.18]
* A4E84_29420: DNA glycosylase [K05522; EC 3.2.2.-, 4.2.99.18]
* A4E84_31715: AraC family transcriptional regulator [K13529; EC 3.2.2.21]
* A4E84_33205: DNA-3-methyladenine glycosylase [K13529; EC 3.2.2.21]
* A4E84_26380: 3-methyladenine DNA glycosylase [K01246; EC 3.2.2.20]
* A4E84_06200: mismatch-specific DNA-glycosylase [K03649; EC 3.2.2.28]
* A4E84_10235: uracil-DNA glycosylase [K21929; EC 3.2.2.27]
* A4E84_23390: uracil-DNA glycosylase [K21929; EC 3.2.2.27]
* A4E84_16705: exodeoxyribonuclease III [K01142; EC 3.1.11.2]
* A4E84_33005: exodeoxyribonuclease III [K01142; EC 3.1.11.2]
* A4E84_10910: endonuclease IV [K01151; EC 3.1.21.2]
* A4E84_10330: DNA polymerase I [K02335; EC 2.7.7.7]
* A4E84_28095: DNA ligase (NAD(+)) LigA [K01972; EC 6.5.1.2]

Name of this pathway: Base excision repair - Streptomyces qaidamensis
KEGG pathway stsi03410
Class: Genetic Information Processing > Replication and repair
